A KEGG organism pathway
Organism: Thermodesulfovibrio obliviosus (Prokaryotes > Bacteria > Nitrospirota > Thermodesulfovibrio)
Derived from the reference map by orthology, which does not show that the pathway is active here.
Only part of this genome's gene assignments is listed here.

Reaction sequence 1 (genes listed for only part of it):
1. D-Glucose 1-phosphate => dTDP-glucose. dTTP + D-Glucose 1-phosphate <=> Diphosphate + dTDP-glucose (R02328, EC 2.7.7.24). Catalysed by glucose-1-phosphate thymidylyltransferase: rfbA (V4D31_02470).
2. dTDP-glucose => dTDP-4-oxo-6-deoxy-D-glucose. Reaction R06513.
3. dTDP-4-oxo-6-deoxy-D-glucose <=> dTDP-4-dehydro-beta-L-rhamnose (R06514, EC 5.1.3.13). Catalysed by dTDP-4-dehydrorhamnose 3,5-epimerase: rfbC (V4D31_02475).
4. dTDP-4-dehydro-beta-L-rhamnose => dTDP-L-rhamnose. dTDP-L-rhamnose + NADP+ <=> dTDP-4-dehydro-beta-L-rhamnose + NADPH + H+ (R02777, EC 1.1.1.133). Catalysed by dTDP-4-dehydrorhamnose reductase: rfbD (V4D31_02485).

Further reactions:
- dTDP-3-oxo-4,6-dideoxy-D-glucose => dTDP-3-amino-3,4,6-trideoxy-D-glucose. dTDP-3-oxo-4,6-dideoxy-D-glucose + L-Glutamate <=> dTDP-3-amino-3,4,6-trideoxy-D-glucose + 2-Oxoglutarate (R06426, EC 2.6.1.106). Catalysed by dTDP-3-amino-3,4,6-trideoxy-alpha-D-glucose transaminase: V4D31_02595.

The pathway described above: Polyketide sugar unit biosynthesis - Thermodesulfovibrio obliviosus
KEGG pathway tob00523
Class: Metabolism > Metabolism of terpenoids and polyketides

Modules complete in this genome:
- dTDP-L-Rha biosynthesis, Glc-1P => dTDP-L-Rha (M00793)
